MapMan bin: Protein modification > targeting peptide maturation > endomembrane system > gamma secretase complex > component PEN2
Species: Gossypium hirsutum
Database: MapMan bin assignment (PLAZA 5.0)
Identifier: 18.11.1.5.3
Parent bin: Protein modification > targeting peptide maturation > endomembrane system > gamma secretase complex

Genes assigned to this bin (2):
- Gohir.A05G384500
- Gohir.D04G031000
